Urea degradation in Streptomyces griseus subsp. griseus NBRC 13350

Class: Nitrogen metabolism. Proteins placed by automatic annotation (unreviewed entries).

Sub-pathway: CO(2) and NH(3) from urea (urease route)
Step 1 of 1: urease (EC 3.5.1.5). Genes: ureC3 (SGR_236, B1VNP2), ureC (SGR_846, B1VSX1), ureC1 (SGR_6297, B1W5G9)
  urea + 2 H2O + H(+) = hydrogencarbonate + 2 NH4(+) [RHEA:20557]
